Organism: Cardiobacterium valvarum. Proteins placed by automatic annotation (unreviewed entries).

Sub-pathway: biotin from 7,8-diaminononanoate
Step 2 of 2: biotin synthase (EC 2.8.1.6). Genes: bioB (NCTC13294_01671, A0A381EAL7)
  (4R,5S)-dethiobiotin + (sulfur carrier)-SH + 2 reduced [2Fe-2S]-[ferredoxin] + 2 S-adenosyl-L-methionine = (sulfur carrier)-H + biotin + 2 5'-deoxyadenosine + 2 L-methionine + 2 oxidized [2Fe-2S]-[ferredoxin] [RHEA:22060]

Pathway: biotin biosynthesis (cofactor biosynthesis) in Cardiobacterium valvarum.
